Organism: Zea mays CML69
Source: MaizeGDB_E2P2_CML69 E2P2 pathway table (computationally predicted pathway/genome database)

Reactions in order:
1. guanosine + H2O => D-ribofuranose + guanine (EC 3.2.2.1)
   enzyme: purine nucleosidase, encoded by Zm00020ab096920
2. guanine + 5-phospho-α-D-ribose 1-diphosphate => GMP + diphosphate (EC 2.4.2.8)
   enzyme: hypoxanthine phosphoribosyltransferase, encoded by Zm00020ab286910

Genes (2): Zm00020ab096920, Zm00020ab286910

This is the pathway guanine and guanosine salvage II

Identifier: PWY-6599
Pathway class: Guanine and Guanosine Salvage
Evidence in the reference record: computational

Summary (from the reference record of this pathway):
Many organisms can synthesize guanosine nucleotides de novo. In that route GMP (GMP) is synthesized via inosine-5'-phosphate (IMP) and xanthosine-5-phosphate (XMP), which is converted to GMP by the action of GMP synthetase, an enzyme that can use either glutamine or ammonia as substrate (see guanosine nucleotides de novo biosynthesis). Note that the free base guanine or the ribonucleoside guanosine are not produced via the de novo pathway. Many organisms also use salvage enzymes to obtain purine bases and nucleosides and convert them to the corresponding nucleotides. The pathway described here is used by both prokaryotic and eukaryotic organisms for this purpose. For example, all parasitic protozoa (e.g. Plasmodium, Toxoplasma, Leishmania, Trypanosoma) lack the ability to synthesize purine nucleotides de novoand use this salvage pathway to convert purine bases and nucleosides obtained from their hosts to the corresponding nucleotides [PMID 3920982, 6316234]. After their uptake by specific transporters [PMID 7443300, 10743614] the purine nucleosides are first hydrolyzed to ribose and a base by nucleoside hydrolases. The bases are then converted to the concomitant nucleotides by xanthine-guanine phosphoribosyltransferase, which utilizes 5-phospho-α-D-ribose 1-diphosphate to convert the free base to the mononucleotide GMP. Nucleoside hydrolases from parasites are attractive drug targets against parasitic protozoa since no such activity has been reported thus far in mammalian cells [PMID 6396514]. The pathway has also been described in green plants. Other routes from guanosine to GMP are described in guanine and guanosine salvage I and guanine and guanosine salvage III.
